ORGLA06G0057400 targets
Oryza glaberrima, PlantRegMap

Method: promoter motif matches that lie in conserved elements or pass the FunTFBS conservation filter

Targets with a functional binding site (FunTFBS) (32):
EPlOGLG00000017719, EPlOGLG00000019501, EPlOGLG00000028568, EPlOGLG00000029571, EPlOGLG00000032897, EPlOGLG00000037929, ORGLA01G0083000, ORGLA01G0175400, ORGLA01G0180800, ORGLA01G0227100, ORGLA01G0241600, ORGLA01G0268100, ORGLA01G0298100, ORGLA02G0104500, ORGLA02G0222200, ORGLA02G0289200, ORGLA03G0024400, ORGLA03G0267700, ORGLA04G0047600, ORGLA04G0077000, ORGLA04G0121700, ORGLA04G0218900, ORGLA05G0023200, ORGLA05G0140200, ORGLA05G0242300,
ORGLA06G0225100, ORGLA06G0265700, ORGLA07G0048900, ORGLA09G0128700, ORGLA10G0071000, ORGLA10G0092700, ORGLA12G0034400

Targets with a motif in a conserved element (233):
EPlOGLG00000001053, EPlOGLG00000001417, EPlOGLG00000002544, EPlOGLG00000003479, EPlOGLG00000004703, EPlOGLG00000005177, EPlOGLG00000006039, EPlOGLG00000006485, EPlOGLG00000006662, EPlOGLG00000006740, EPlOGLG00000006904, EPlOGLG00000007343, EPlOGLG00000007602, EPlOGLG00000008116, EPlOGLG00000008452, EPlOGLG00000009392, EPlOGLG00000010037, EPlOGLG00000010131, EPlOGLG00000010367, EPlOGLG00000010594, EPlOGLG00000011274, EPlOGLG00000011883, EPlOGLG00000012381, EPlOGLG00000012983, EPlOGLG00000013741,
EPlOGLG00000013778, EPlOGLG00000014846, EPlOGLG00000014950, EPlOGLG00000015258, EPlOGLG00000015302, EPlOGLG00000015513, EPlOGLG00000015905, EPlOGLG00000016478, EPlOGLG00000016567, EPlOGLG00000016870, EPlOGLG00000017313, EPlOGLG00000017962, EPlOGLG00000018529, EPlOGLG00000019416, EPlOGLG00000019809, EPlOGLG00000020037, EPlOGLG00000020197, EPlOGLG00000020210, EPlOGLG00000020597, EPlOGLG00000020611, EPlOGLG00000020819, EPlOGLG00000021059, EPlOGLG00000021428, EPlOGLG00000021494, EPlOGLG00000021919,
EPlOGLG00000022898, EPlOGLG00000023206, EPlOGLG00000023230, EPlOGLG00000023907, EPlOGLG00000024098, EPlOGLG00000024232, EPlOGLG00000024609, EPlOGLG00000025208, EPlOGLG00000025414, EPlOGLG00000026122, EPlOGLG00000027075, EPlOGLG00000027289, EPlOGLG00000029678, EPlOGLG00000030790, EPlOGLG00000031409, EPlOGLG00000031603, EPlOGLG00000031773, EPlOGLG00000033010, EPlOGLG00000035094, EPlOGLG00000035137, EPlOGLG00000036098, EPlOGLG00000036424, EPlOGLG00000036560, EPlOGLG00000037735, EPlOGLG00000037841,
EPlOGLG00000037855, EPlOGLG00000038046, EPlOGLG00000038919, EPlOGLG00000039665, EPlOGLG00000039804, EPlOGLG00000040512, ORGLA01G0003600, ORGLA01G0019300, ORGLA01G0028900, ORGLA01G0030500, ORGLA01G0041600, ORGLA01G0042000, ORGLA01G0058400, ORGLA01G0062400, ORGLA01G0069500, ORGLA01G0069600, ORGLA01G0071100, ORGLA01G0086300, ORGLA01G0099000, ORGLA01G0144200, ORGLA01G0144800, ORGLA01G0160700, ORGLA01G0162800, ORGLA01G0182600, ORGLA01G0206300,
ORGLA01G0254900, ORGLA01G0258100, ORGLA01G0295300, ORGLA01G0299100, ORGLA01G0300600, ORGLA01G0396400, ORGLA01G0406500, ORGLA01G0406600, ORGLA02G0012200, ORGLA02G0021400, ORGLA02G0036300, ORGLA02G0040900, ORGLA02G0052000, ORGLA02G0073300, ORGLA02G0094900, ORGLA02G0150800, ORGLA02G0211100, ORGLA02G0218300, ORGLA02G0239200, ORGLA02G0252500, ORGLA02G0264200, ORGLA02G0284300, ORGLA02G0335500, ORGLA03G0007800, ORGLA03G0033100,
ORGLA03G0033600, ORGLA03G0038700, ORGLA03G0040900, ORGLA03G0041800, ORGLA03G0062800, ORGLA03G0072400, ORGLA03G0072500, ORGLA03G0076000, ORGLA03G0091200, ORGLA03G0113300, ORGLA03G0117800, ORGLA03G0138400, ORGLA03G0148600, ORGLA03G0152400, ORGLA03G0164200, ORGLA03G0171000, ORGLA03G0178800, ORGLA03G0180600, ORGLA03G0181600, ORGLA03G0221800, ORGLA03G0249100, ORGLA03G0251100, ORGLA03G0281800, ORGLA03G0308100, ORGLA03G0324200,
ORGLA03G0356600, ORGLA03G0358700, ORGLA03G0376700, ORGLA03G0382600, ORGLA03G0382700, ORGLA04G0059700, ORGLA04G0080400, ORGLA04G0088800, ORGLA04G0099300, ORGLA04G0116100, ORGLA04G0158200, ORGLA04G0166700, ORGLA04G0169800, ORGLA04G0174900, ORGLA04G0176700, ORGLA04G0180300, ORGLA04G0194300, ORGLA04G0227600, ORGLA04G0260300, ORGLA04G0262200, ORGLA05G0010300, ORGLA05G0040200, ORGLA05G0044700, ORGLA05G0134700, ORGLA05G0173800,
ORGLA05G0193700, ORGLA05G0199700, ORGLA05G0212100, ORGLA05G0221200, ORGLA05G0227200, ORGLA06G0032500, ORGLA06G0042800, ORGLA06G0046400, ORGLA06G0062900, ORGLA06G0087500, ORGLA06G0172200, ORGLA06G0204800, ORGLA06G0210300, ORGLA06G0282300, ORGLA07G0008900, ORGLA07G0096100, ORGLA07G0096200, ORGLA07G0130800, ORGLA07G0166400, ORGLA07G0222800, ORGLA07G0240100, ORGLA07G0243900, ORGLA08G0005100, ORGLA08G0094600, ORGLA08G0139000,
ORGLA08G0156000, ORGLA08G0178300, ORGLA08G0199900, ORGLA08G0219100, ORGLA09G0003200, ORGLA09G0006100, ORGLA09G0006500, ORGLA09G0029300, ORGLA09G0087100, ORGLA09G0153500, ORGLA09G0161500, ORGLA09G0165200, ORGLA10G0037400, ORGLA10G0064200, ORGLA10G0107100, ORGLA10G0124600, ORGLA10G0137500, ORGLA10G0144100, ORGLA11G0027000, ORGLA11G0044300, ORGLA11G0047900, ORGLA11G0070500, ORGLA11G0129000, ORGLA11G0154000, ORGLA11G0183200,
ORGLA11G0210100, ORGLA11G0210800, ORGLA12G0003500, ORGLA12G0025400, ORGLA12G0043200, ORGLA12G0051600, ORGLA12G0076000, ORGLA12G0134500
